# Glycine, serine and threonine metabolism - Lemur catta (Ring-tailed lemur)
KEGG pathway lcat00260
Organism: Lemur catta (Ring-tailed lemur) (Eukaryotes > Animals > Mammals > Primates)
Projected from a reference pathway through KEGG orthologs, so not all of it need apply to this organism.
Class: Metabolism > Amino acid metabolism

Serine is derived from 3-phospho-D-glycerate, an intermediate of glycolysis, and glycine is derived from serine. Threonine is an essential amino acid, which animals cannot synthesize. In bacteria and plants, threonine is derived from aspartate.

## Serine biosynthesis, glycerate-3P => serine (module M00020, complete in this genome)
1) 3-Phospho-D-glycerate <=> 3-Phosphonooxypyruvate. 3-Phospho-D-glycerate + NAD+ <=> 3-Phosphonooxypyruvate + NADH + H+ (R01513, EC 1.1.1.95). Catalysed by D-3-phosphoglycerate dehydrogenase / 2-oxoglutarate reductase: PHGDH (123635121).
2) 3-Phosphonooxypyruvate <=> O-Phospho-L-serine. O-Phospho-L-serine + 2-Oxoglutarate <=> 3-Phosphonooxypyruvate + L-Glutamate (R04173, EC 2.6.1.52). Catalysed by phosphoserine aminotransferase: PSAT1 (123646639).
3) O-Phospho-L-serine => L-Serine. O-Phospho-L-serine + H2O <=> L-Serine + Orthophosphate (R00582, EC 3.1.3.3). Catalysed by phosphoserine phosphatase: PSPH (123632670).

## Betaine biosynthesis, choline => betaine (module M00555, complete in this genome)
1) Choline => Betaine aldehyde. Choline + Acceptor <=> Betaine aldehyde + Reduced acceptor (R01025, EC 1.1.99.1). Catalysed by choline dehydrogenase: CHDH (123623165).
2) Betaine aldehyde => Betaine. Betaine aldehyde + NAD+ + H2O <=> Betaine + NADH + 2 H+ (R02565, EC 1.2.1.8). Catalysed by aldehyde dehydrogenase family 7 member A1: ALDH7A1 (123648287). Alternatively: Betaine aldehyde + NADP+ + H2O <=> Betaine + NADPH + 2 H+ (R02566, EC 1.2.1.8). Catalysed by aldehyde dehydrogenase family 7 member A1: ALDH7A1.

## Glycine cleavage system (module M00621, complete in this genome)
1) Glycine + Lipoylprotein <=> [Protein]-S8-aminomethyldihydrolipoyllysine + CO2 (R03425, EC 1.4.4.2). Catalysed by glycine cleavage system P protein (glycine dehydrogenase): GLDC (123646648).
2) [Protein]-S8-aminomethyldihydrolipoyllysine + Tetrahydrofolate <=> Dihydrolipoylprotein + 5,10-Methylenetetrahydrofolate + Ammonia (R04125, EC 2.1.2.10). Catalysed by glycine cleavage system T protein (aminomethyltransferase): AMT (123623273).
3) Dihydrolipoylprotein => Lipoylprotein. Dihydrolipoylprotein + NAD+ <=> Lipoylprotein + NADH + H+ (R03815, EC 1.8.1.4). Catalysed by dihydrolipoyl dehydrogenase: DLD (123647713).
4) From the substrate of step 2: Glycine + Tetrahydrofolate => Ammonia + 5,10-Methylenetetrahydrofolate. Glycine + Tetrahydrofolate + NAD+ <=> 5,10-Methylenetetrahydrofolate + Ammonia + CO2 + NADH + H+ (R01221, EC 1.4.1.27). Catalysed by glycine cleavage system P protein (glycine dehydrogenase): GLDC; dihydrolipoyl dehydrogenase: DLD; glycine cleavage system T protein (aminomethyltransferase): AMT; glycine cleavage system H protein: GCSH (123625069).

## Betaine metabolism, animals, betaine => glycine (module M00974, complete in this genome)
1) Betaine => N,N-Dimethylglycine. Betaine + L-Homocysteine <=> N,N-Dimethylglycine + L-Methionine (R02821, EC 2.1.1.5). Catalysed by betaine-homocysteine S-methyltransferase: BHMT (123648430).
2) N,N-Dimethylglycine => Sarcosine. N,N-Dimethylglycine + Tetrahydrofolate + Electron-transferring flavoprotein <=> Sarcosine + 5,10-Methylenetetrahydrofolate + Reduced electron-transferring flavoprotein (R01565, EC 1.5.8.4). Catalysed by dimethylglycine dehydrogenase: DMGDH (123648426).
3) Sarcosine => Glycine. Sarcosine + Tetrahydrofolate + Electron-transferring flavoprotein <=> Glycine + 5,10-Methylenetetrahydrofolate + Reduced electron-transferring flavoprotein (R00611, EC 1.5.8.3). Catalysed by sarcosine dehydrogenase: SARDH (123645984).

## Cysteine biosynthesis, homocysteine + serine => cysteine (module M00338, complete in this genome)
1) L-Serine + L-Homocysteine => L-Cystathionine. L-Serine + L-Homocysteine <=> L-Cystathionine + H2O (R01290, EC 4.2.1.22). Catalysed by cystathionine beta-synthase: CBS (123630779).
2) L-Cystathionine <=> L-Cysteine. L-Cystathionine + H2O <=> L-Cysteine + Ammonia + 2-Oxobutanoate (R01001, EC 4.4.1.1). Catalysed by cystathionine gamma-lyase: 123635521, 123635522.

## Creatine pathway (module M00047, complete in this genome)
1) L-Arginine => Guanidinoacetate. L-Arginine + Glycine <=> L-Ornithine + Guanidinoacetate (R00565, EC 2.1.4.1). Catalysed by glycine amidinotransferase: GATM (123622168).
2) Guanidinoacetate => Creatine. S-Adenosyl-L-methionine + Guanidinoacetate <=> S-Adenosyl-L-homocysteine + Creatine (R01883, EC 2.1.1.2). Catalysed by guanidinoacetate N-methyltransferase: GAMT (123632776).
3) Creatine => Phosphocreatine. ATP + Creatine <=> ADP + Phosphocreatine (R01881, EC 2.7.3.2). Catalysed by creatine kinase: CKMT1A (123630540), CKB (123644026), CKMT2 (123648067); creatine kinase M-type: CKM (123623960).
4) Phosphocreatine => Creatinine. Phosphocreatine <=> Creatinine + Orthophosphate (R07420). Non-enzymatic.

## Further reactions
  Sarcosine => Glycine. Sarcosine + H2O + Oxygen <=> Glycine + Formaldehyde + Hydrogen peroxide (R00610, EC 1.5.3.1). Catalysed by sarcosine oxidase / L-pipecolate oxidase: PIPOX (123620253).
  Glycine <=> L-Serine. 5,10-Methylenetetrahydrofolate + Glycine + H2O <=> Tetrahydrofolate + L-Serine (R00945, EC 2.1.2.1). Catalysed by glycine hydroxymethyltransferase: SHMT1 (123621104), SHMT2 (123639612).
  L-Serine => Pyruvate. L-Serine <=> Pyruvate + Ammonia (R00220, EC 4.3.1.17, 4.3.1.19). Catalysed by L-serine/L-threonine ammonia-lyase: SDSL (123626014), SDS (123626015).
  Glycine => Glyoxylate. Glycine + H2O + Oxygen <=> Glyoxylate + Ammonia + Hydrogen peroxide (R00366, EC 1.4.3.3). Catalysed by D-amino-acid oxidase: DAO (123625902).
  Glycine <=> Sarcosine. S-Adenosyl-L-methionine + Glycine <=> S-Adenosyl-L-homocysteine + Sarcosine (R00367, EC 2.1.1.20). Catalysed by glycine N-methyltransferase: GNMT (123631892).
  Glycine <=> L-2-Amino-3-oxobutanoic acid. Acetyl-CoA + Glycine <=> CoA + L-2-Amino-3-oxobutanoic acid (R00371, EC 2.3.1.29). Catalysed by glycine C-acetyltransferase: GCAT (123639275).
  Aminoacetone => Methylglyoxal. Aminoacetone + H2O + Oxygen <=> Methylglyoxal + Ammonia + Hydrogen peroxide (R02529, EC 1.4.3.21, 1.4.3.4). Catalysed by monoamine oxidase: 123637477, 123643282, 123648852; primary-amine oxidase: AOC2 (123620980), AOC3 (123620982), 123620983.
  Glycine <=> Glyoxylate. Glycine + 2-Oxoglutarate <=> Glyoxylate + L-Glutamate (R00372, EC 2.6.1.44). Catalysed by alanine-glyoxylate transaminase / (R)-3-amino-2-methylpropionate-pyruvate transaminase: AGXT2 (123648239); alanine-glyoxylate transaminase / serine-glyoxylate transaminase / serine-pyruvate transaminase: AGXT (123643951).
  Glycine => 5-Aminolevulinate. Succinyl-CoA + Glycine <=> 5-Aminolevulinate + CoA + CO2 (R00830, EC 2.3.1.37). Catalysed by 5-aminolevulinate synthase: ALAS1 (123623203), ALAS2 (123628895).
  L-Threonine => 2-Oxobutanoate. L-Threonine <=> 2-Oxobutanoate + Ammonia (R00996, EC 4.3.1.19). Catalysed by L-serine/L-threonine ammonia-lyase: SDSL, SDS.
  L-Threonine => L-2-Amino-3-oxobutanoic acid. L-Threonine + NAD+ <=> L-2-Amino-3-oxobutanoic acid + NADH + H+ (R01465, EC 1.1.1.103). Catalysed by threonine 3-dehydrogenase: 123626540.
  L-Serine <=> Hydroxypyruvate. L-Serine + Pyruvate <=> Hydroxypyruvate + L-Alanine (R00585, EC 2.6.1.51). Catalysed by alanine-glyoxylate transaminase / serine-glyoxylate transaminase / serine-pyruvate transaminase: AGXT.
  L-Serine <=> Glycine. L-Serine + Glyoxylate <=> Hydroxypyruvate + Glycine (R00588, EC 2.6.1.45). Catalysed by alanine-glyoxylate transaminase / serine-glyoxylate transaminase / serine-pyruvate transaminase: AGXT.
  L-Serine <=> D-Serine (R00589, EC 5.1.1.18). Catalysed by serine racemase: SRR (123620677).
  L-Serine => L-Cysteine. L-Serine + Hydrogen sulfide <=> L-Cysteine + H2O (R00891, EC 4.2.1.22). Catalysed by cystathionine beta-synthase: CBS.
  D-Glycerate <=> Hydroxypyruvate. D-Glycerate + NAD+ <=> Hydroxypyruvate + NADH + H+ (R01388, EC 1.1.1.81). Catalysed by glyoxylate/hydroxypyruvate reductase: GRHPR (123645934).
  D-Glycerate <=> Hydroxypyruvate. D-Glycerate + NADP+ <=> Hydroxypyruvate + NADPH + H+ (R01392, EC 1.1.1.79, 1.1.1.81). Catalysed by glyoxylate/hydroxypyruvate reductase: GRHPR.
  D-Glycerate => 2-Phospho-D-glycerate. D-Glycerate + ATP <=> 2-Phospho-D-glycerate + ADP (R08572, EC 2.7.1.165). Catalysed by glycerate 2-kinase: GLYCTK (123623197).
  2-Phospho-D-glycerate <=> 3-Phospho-D-glycerate (R01518, EC 5.4.2.11). Catalysed by 2,3-bisphosphoglycerate-dependent phosphoglycerate mutase: PGAM2 (123647369), PGAM1 (123650178); bisphosphoglycerate/phosphoglycerate mutase: BPGM (123647165).

## Compounds on the reference map, across all species
CO2; Ammonia; Pyruvate; Glycine; Glyoxylate; L-Aspartate; L-Serine; L-Tryptophan; L-Cysteine; Tetrahydrofolate; 2-Oxobutanoate; Choline; 5,10-Methylenetetrahydrofolate; Hydroxypyruvate; L-Threonine; 3-Phospho-D-glycerate; Sarcosine; D-Glycerate; L-Homoserine; Creatine; 5-Aminolevulinate; L-Aspartate 4-semialdehyde; Methylglyoxal; Betaine aldehyde; Guanidinoacetate; 2-Phospho-D-glycerate; Betaine; D-Serine; 1,3-Diaminopropane; O-Phospho-L-serine; N,N-Dimethylglycine; O-Phospho-L-homoserine; [Protein]-S8-aminomethyldihydrolipoyllysine; Aminoacetone; Lipoylprotein; L-Cystathionine; Phosphatidylserine; Dihydrolipoylprotein; 4-Phospho-L-aspartate; (R)-1-Aminopropan-2-ol; 3-Phosphonooxypyruvate; L-2,4-Diaminobutanoate; L-2-Amino-3-oxobutanoic acid; L-Allothreonine; Ectoine; N(gamma)-Acetyldiaminobutyrate; 5-Hydroxyectoine; N(alpha)-Acetyl-L-2,4-diaminobutyrate; (2S,3S)-2-Acetamido-3-hydroxy-4-aminobutyrate; 4-Amino-L-allothreonine

## Modules complete in this genome
  Serine biosynthesis, glycerate-3P => serine (M00020)
  Cysteine biosynthesis, homocysteine + serine => cysteine (M00338)
  Creatine pathway (M00047)
  Betaine biosynthesis, choline => betaine (M00555)
  Glycine cleavage system (M00621)
  Betaine metabolism, animals, betaine => glycine (M00974)

## Related pathways
  Glycolysis / Gluconeogenesis; Citrate cycle (TCA cycle); Purine metabolism; Alanine, aspartate and glutamate metabolism; Cysteine and methionine metabolism; Valine, leucine and isoleucine biosynthesis; Arginine and proline metabolism; D-Amino acid metabolism; Glycerophospholipid metabolism; Sphingolipid metabolism; Pyruvate metabolism; Glyoxylate and dicarboxylate metabolism; Propanoate metabolism; Porphyrin metabolism; Sulfur metabolism
